One subsystem of EMBL GEMs unicellular cyanobacterium SU2, a genome-scale metabolic model of unicellular cyanobacterium SU2: 3 reactions and 4 genes.
The model file names no subsystems; reactions are grouped by the subsystem or pathway that their identifiers have in BiGG, VMH, KEGG or MetaCyc, so a group may be only a fragment of its pathway.

reaction | equation | compartment | EC | gene rule | PMID
Glycerol-3-phosphate dehydrogenase (FAD) | FAD + Glycerol 3-phosphate -> Dihydroxyacetone phosphate + FADH2 | cytosol | 1.1.99.5 | WP_085432782.1 | -
Inositol 2-dehydrogenase | Myo-Inositol + NAD+ -> H+ + NADH + 2-Inosose | cytosol | 1.1.1.18 | WP_085433334.1 | -
Ribulose-bisphosphate carboxylase | CO2 + H2O + D-Ribulose 1,5-bisphosphate -> 2 3-Phospho-D-glycerate + 2 H+ | cytosol | 4.1.1.39 | WP_085434854.1 and WP_085434856.1 | -

Genes: WP_085432782.1, WP_085433334.1, WP_085434854.1, WP_085434856.1

Subsystem: Central Metabolism